Tricarboxylic acid cycle in Bacillus zhangzhouensis

Class: Carbohydrate metabolism. Proteins placed by automatic annotation (unreviewed entries).

Sub-pathway: (S)-malate from fumarate
Step 1 of 1: fumarate hydratase (EC 4.2.1.2). Genes: fumC (BA70_00865, A0A081LFZ8)
  (S)-malate = fumarate + H2O [RHEA:12460]

Sub-pathway: isocitrate from oxaloacetate
Step 1 of 2: citrate synthase (unknown stereospecificity) (EC 2.3.3.16); citrate (Si)-synthase (EC 2.3.3.1). Genes: BA70_18970 (A0A081LBN7), BA70_14200 (A0A081LDZ7)
  oxaloacetate + acetyl-CoA + H2O = citrate + CoA + H(+) [RHEA:16845]
Step 2 of 2: aconitate hydratase (EC 4.2.1.3). Genes: BA70_08390 (A0A081L8D3)
  citrate = D-threo-isocitrate [RHEA:10336]

Sub-pathway: succinate from succinyl-CoA (ligase route)
Step 1 of 1: succinate--CoA ligase (ADP-forming) (EC 6.2.1.5); succinate--CoA ligase (GDP-forming) (EC 6.2.1.4). Genes: sucD (BA70_07260, A0A081LF38), sucC (BA70_07265, A0A081LF39)
  succinate + ATP + CoA = succinyl-CoA + ADP + phosphate [RHEA:17661]
  GTP + succinate + CoA = succinyl-CoA + GDP + phosphate [RHEA:22120]

Not placed at a step:
Other members. Genes: BA70_18175 (A0A081LC35)
